Organism: Thermomonospora curvata DSM 43183. Proteins placed by automatic annotation (unreviewed entries).

Sub-pathway: sirohydrochlorin from precorrin-2
Step 1 of 1: precorrin-2 dehydrogenase (EC 1.3.1.76). Genes: Tcur_1323 (D1A9X0)
  precorrin-2 + NAD(+) = sirohydrochlorin + NADH + 2 H(+) [RHEA:15613]

Pathway: siroheme biosynthesis (porphyrin-containing compound metabolism) in Thermomonospora curvata DSM 43183.
